EMBL GEMs Parvibaculum lavamentivorans DS 1: Valine, leucine, and isoleucine metabolism
Organism: Parvibaculum lavamentivorans DS 1
19 reactions and 16 genes.
The model file names no subsystems; reactions are grouped by the subsystem or pathway that their identifiers have in BiGG, VMH, KEGG or MetaCyc, so a group may be only a fragment of its pathway.

1. 3-hydroxyisobutyryl-CoA hydrolase, EC 3.1.2.4
   H2O + (S)-3-Hydroxyisobutyryl-CoA → CoA + H+ + 3-Hydroxy-2-methylpropanoate  (cytosol)
   Genes: WP_012111540.1

2. 3-hydroxyisobutyrate dehydrogenase, EC 1.1.1.35
   NAD+ + 3-Hydroxy-2-methylpropanoate → H+ + NADH + (S)-Methylmalonate semialdehyde  (cytosol)
   Genes: WP_012111823.1

3. Acetolactate synthase, EC 2.2.1.6
   H+ + 2 Pyruvate → (S)-2-Acetolactate + CO2  (cytosol)
   Genes: WP_012111384.1 and WP_012111385.1

4. Ketol-acid reductoisomerase (2,3-dihydroxy-3-methylbutanoate), EC 1.1.1.86
   (R)-2,3-Dihydroxy-3-methylbutanoate + NADP+ ⇌ (S)-2-Acetolactate + H+ + NADPH  (cytosol)
   Genes: WP_012111386.1

5. Acyl CoA dehydrogenase  isobutyryl CoA, EC 1.3.99.2
   O2 + 2 Isobutyryl-CoA → 2 H2O + 2 2-Methylprop-2-enoyl-CoA  (cytosol)
   Genes: WP_012111821.1

6. Dihydroxy-acid dehydratase (2,3-dihydroxy-3-methylbutanoate), EC 4.2.1.9
   (R)-2,3-Dihydroxy-3-methylbutanoate → 3-Methyl-2-oxobutanoate + H2O  (cytosol)
   Genes: WP_012110283.1 or WP_012111938.1

7. 2-isopropylmalate synthase, EC 2.3.3.13
   3-Methyl-2-oxobutanoate + Acetyl-CoA + H2O → 3-Carboxy-3-hydroxy-4-methylpentanoate + CoA + H+  (cytosol)
   Genes: WP_011994927.1 or WP_012109982.1

8. 2-isopropylmalate hydratase, EC 4.2.1.33
   2-Isopropylmaleate + H2O ⇌ 3-Carboxy-3-hydroxy-4-methylpentanoate  (cytosol)
   Genes: WP_012110320.1 or (WP_012110320.1 and WP_012110321.1)

9. Valine transaminase, EC 2.6.1.6
   2-Oxoglutarate + L-Valine ⇌ 3-Methyl-2-oxobutanoate + L-Glutamate  (cytosol)
   Genes: WP_012110469.1 or WP_012111191.1

10. Isoleucine transaminase, EC 2.6.1.42
   2-Oxoglutarate + L-Isoleucine ⇌ (S)-3-Methyl-2-oxopentanoate + L-Glutamate  (cytosol)
   Genes: WP_012110469.1 or WP_012111191.1

11. Leucine transaminase, EC 2.6.1.67
   2-Oxoglutarate + L-Leucine ⇌ 4-Methyl-2-oxopentanoate + L-Glutamate  (cytosol)
   Genes: WP_012110469.1

12. Leucine transaminase (irreversible), EC 2.6.1.67
   4-Methyl-2-oxopentanoate + L-Glutamate → 2-Oxoglutarate + L-Leucine  (cytosol)
   Genes: WP_012111191.1

13. 3-isopropylmalate dehydrogenase, EC 1.1.1.85
   3-Carboxy-2-hydroxy-4-methylpentanoate + NAD+ → 3-Carboxy-4-methyl-2-oxopentanoate + H+ + NADH  (cytosol)
   Genes: WP_012110322.1

14. 2-Oxo-4-methyl-3-carboxypentanoate decarboxylation, EC 1.1.1.85
   3-Carboxy-4-methyl-2-oxopentanoate + H+ → 4-Methyl-2-oxopentanoate + CO2  (cytosol)
   Genes: none (spontaneous)

15. 3-isopropylmalate dehydratase, EC 4.2.1.33
   3-Carboxy-2-hydroxy-4-methylpentanoate ⇌ 2-Isopropylmaleate + H2O  (cytosol)
   Genes: WP_012110320.1 or (WP_012110320.1 and WP_012110321.1)

16. L-threonine deaminase, EC 4.3.1.19
   L-Threonine → 2-Oxobutanoate + Ammonium  (cytosol)
   Genes: WP_012111408.1

17. 2-aceto-2-hydroxybutanoate synthase, EC 2.2.1.6
   2-Oxobutanoate + H+ + Pyruvate → (S)-2-Aceto-2-hydroxybutanoate + CO2  (cytosol)
   Genes: WP_012111384.1 and WP_012111385.1

18. Ketol-acid reductoisomerase (2-Acetolactate), EC 1.1.1.86
   (S)-2-Aceto-2-hydroxybutanoate + H+ + NADPH ⇌ (R)-2,3-Dihydroxy-3-methylpentanoate + NADP+  (cytosol)
   Genes: WP_012111386.1

19. Dihydroxy-acid dehydratase (2,3-dihydroxy-3-methylpentanoate), EC 4.2.1.9
   (R)-2,3-Dihydroxy-3-methylpentanoate → (S)-3-Methyl-2-oxopentanoate + H2O  (cytosol)
   Genes: WP_012110283.1 or WP_012111938.1

Genes: WP_012111540.1, WP_012111384.1, WP_012111385.1, WP_012111821.1, WP_012110283.1, WP_012111938.1, WP_012111823.1, WP_012110469.1, WP_012111191.1, WP_012110322.1, WP_012110320.1, WP_012110321.1, WP_011994927.1, WP_012109982.1, WP_012111386.1, WP_012111408.1